A KEGG organism pathway
Organism: Leptotrichia rugosa (Prokaryotes > Bacteria > Fusobacteriota > Leptotrichia)
Projected from a reference pathway through KEGG orthologs, so not all of it need apply to this organism.
Only part of this genome's gene assignments is listed here.

[Genes]
- ligA (AB8B22_05915): DNA ligase (NAD+) [K01972; EC 6.5.1.2]
- dnaE (AB8B22_03190): DNA polymerase III subunit alpha [K02337; EC 2.7.7.7]
- dnaN (AB8B22_05685): DNA polymerase III subunit beta [K02338; EC 2.7.7.7]
- dnaX (AB8B22_02720): DNA polymerase III subunit gamma/tau [K02343; EC 2.7.7.7]
- mutS (AB8B22_03505): DNA mismatch repair protein MutS [K03555]
- mutL (AB8B22_00675): DNA mismatch repair protein MutL [K03572]
- xseA (AB8B22_04195): exodeoxyribonuclease VII large subunit [K03601; EC 3.1.11.6]
- xseB (AB8B22_09025): exodeoxyribonuclease VII small subunit [K03602; EC 3.1.11.6]
- recJ (AB8B22_00815): single-stranded-DNA-specific exonuclease [K07462; EC 3.1.-.-]
- recJ (AB8B22_04850): single-stranded-DNA-specific exonuclease [K07462; EC 3.1.-.-]

This pathway is Mismatch repair - Leptotrichia rugosa.
KEGG pathway lrug03430
Class: Genetic Information Processing > Replication and repair
